A KEGG organism pathway
Organism: Elusimicrobium posterum (Prokaryotes > Bacteria > Elusimicrobiota > Elusimicrobium)
Genes are placed on KEGG's reference pathway by orthology. The organism may not use every step.
Only part of this genome's gene assignments is listed here.

Reactions:
  D-Ribose 5-phosphate + D-Xylulose 5-phosphate <=> Sedoheptulose 7-phosphate + D-Glyceraldehyde 3-phosphate. Sedoheptulose 7-phosphate + D-Glyceraldehyde 3-phosphate <=> D-Ribose 5-phosphate + D-Xylulose 5-phosphate (R01641, EC 2.2.1.1). Catalysed by transketolase: Dip510_000701.
  D-Erythrose 4-phosphate + D-Xylulose 5-phosphate <=> D-Fructose 6-phosphate + D-Glyceraldehyde 3-phosphate. D-Fructose 6-phosphate + D-Glyceraldehyde 3-phosphate <=> D-Erythrose 4-phosphate + D-Xylulose 5-phosphate (R01067, EC 2.2.1.1). Catalysed by transketolase: Dip510_000701.

The pathway described above: Pentose phosphate pathway - Elusimicrobium posterum
KEGG pathway epm00030
Class: Metabolism > Carbohydrate metabolism
